MapMan bin: Carbohydrate metabolism > nucleotide sugar biosynthesis > UDP-D-glucuronic acid biosynthesis > UDP-D-glucose 6-dehydrogenase
Species: Pisum sativum
Database: MapMan bin assignment (PLAZA 5.0)
Identifier: 3.13.3.1
Parent bin: Carbohydrate metabolism > nucleotide sugar biosynthesis > UDP-D-glucuronic acid biosynthesis

Genes assigned to this bin (5):
Psat0s2402g0080, Psat2g129040, Psat3g077320, Psat4g048280, Psat5g191720
